Lipoprotein biosynthesis (signal peptide cleavage) in Duncaniella freteri

Class: Protein modification. Proteins placed by automatic annotation (unreviewed entries).

Other members. Genes: lspA (EZ315_12905, A0A4Z0V3H9)
